Thymidylate biosynthesis in Hyphobacterium CCMP332

Genome GCF_014323565.1 (Alphaproteobacteria); 4 of 7 orthologous groups present.

- Dcd, dCTP deaminase (COG0717; EC 3.5.4.13): HXX25_RS08860 (WP_187165568.1, 337 aa)
  dCTP + H2O + H(+) = dUTP + NH4(+)
- Dut, dUTP pyrophosphatase (dUTPase) (COG0756; EC 3.6.1.23): HXX25_RS11090 (WP_187165974.1, 150 aa)
  dUTP + H2O = dUMP + diphosphate + H(+)
- ThyA, Thymidylate synthase (COG0207; EC 2.1.1.45): HXX25_RS02410 (WP_187166936.1, 284 aa)
  dUMP + (6R)-5,10-methylene-5,6,7,8-tetrahydrofolate = 7,8-dihydrofolate + dTMP
- Tmk, Thymidylate kinase (COG0125; EC 2.7.4.9): HXX25_RS04790 (WP_187167369.1, 210 aa)
  dTMP + ATP = dTDP + ADP
Not found in this genome: NrdD (COG1328), Dut2 (COG4508), ThyX (COG1351)
